7,8-dihydroneopterin triphosphate biosynthesis in Erwinia psidii

Class: Cofactor biosynthesis. Proteins placed by automatic annotation (unreviewed entries).

Sub-pathway: 7,8-dihydroneopterin triphosphate from GTP
Step 1 of 1: GTP cyclohydrolase I (EC 3.5.4.16). Genes: folE (EB241_00550, A0A3N6SEF8)
  GTP + H2O = 7,8-dihydroneopterin 3'-triphosphate + formate + H(+) [RHEA:17473]
